Organism: Cupriavidus nantongensis. Proteins placed by automatic annotation (unreviewed entries).

Member: 3-hydroxyisobutyrate dehydrogenase (EC 1.1.1.31). Genes: A2G96_26655 (A0A142JTH0)
  3-hydroxy-2-methylpropanoate + NAD(+) = 2-methyl-3-oxopropanoate + NADH + H(+) [RHEA:17681]

Pathway: L-valine degradation (amino-acid degradation) in Cupriavidus nantongensis.
